A KEGG organism pathway
Organism: Singulisphaera photorubra (Prokaryotes > Bacteria > Planctomycetota > Singulisphaera)
Genes are placed on KEGG's reference pathway by orthology. The organism may not use every step.
Only part of this genome's gene assignments is listed here.

Reactions:
* Glycine => L-Serine. 5,10-Methylenetetrahydrofolate + Glycine + H2O <=> Tetrahydrofolate + L-Serine (R00945, EC 2.1.2.1). Catalysed by glycine hydroxymethyltransferase: glyA (V5E97_39450).
* Glycine => Ammonia. Glycine + Tetrahydrofolate + NAD+ <=> 5,10-Methylenetetrahydrofolate + Ammonia + CO2 + NADH + H+ (R01221, EC 1.4.1.27). Catalysed by dihydrolipoyl dehydrogenase: lpdA (V5E97_20480), lpdA (V5E97_20540); glycine cleavage system T protein (aminomethyltransferase): gcvT (V5E97_14425); glycine cleavage system H protein: gcvH (V5E97_14420).
* L-Glutamine + 2-Oxoglutarate => L-Glutamate. 2 L-Glutamate + 2 Oxidized ferredoxin <=> L-Glutamine + 2-Oxoglutarate + 2 Reduced ferredoxin + 2 H+ (R00021, EC 1.4.7.1). Catalysed by glutamate synthase (ferredoxin): gltB (V5E97_11910).
* D-Glycerate => 2-Phospho-D-glycerate. D-Glycerate + ATP <=> 2-Phospho-D-glycerate + ADP (R08572, EC 2.7.1.165). Catalysed by glycerate 2-kinase: V5E97_14550.
* 4-Hydroxy-2-oxoglutarate <=> Pyruvate + Glyoxylate (R00470, EC 4.1.3.42). Catalysed by 2-dehydro-3-deoxyphosphogluconate aldolase / (4S)-4-hydroxy-2-oxoglutarate aldolase: eda (V5E97_00005).

Name of this pathway: Glyoxylate and dicarboxylate metabolism - Singulisphaera photorubra
KEGG pathway sing00630
Class: Metabolism > Carbohydrate metabolism
